# Citrate cycle (TCA cycle) - Bradyrhizobium guangzhouense
KEGG pathway bgz00020
Organism: Bradyrhizobium guangzhouense (Prokaryotes > Bacteria > Alphaproteobacteria > Bradyrhizobium)
Derived from the reference map by orthology, which does not show that the pathway is active here.
Only part of this genome's gene assignments is listed here.
Class: Metabolism > Carbohydrate metabolism

Citrate cycle (TCA cycle, Krebs cycle) (module M00009, complete in this genome)
Step 1: Acetyl-CoA + Oxaloacetate <=> Citrate. Citrate + CoA <=> Acetyl-CoA + H2O + Oxaloacetate (R00351, EC 2.3.3.1). Catalysed by citrate synthase: XH91_03915, XH91_03920, gltA (XH91_16735).
Step 2: Citrate <=> Isocitrate. Citrate <=> cis-Aconitate + H2O (R01325, EC 4.2.1.3). Catalysed by aconitate hydratase: acnA (XH91_02250). Then: Isocitrate <=> cis-Aconitate + H2O (R01900, EC 4.2.1.3). Catalysed by aconitate hydratase: acnA. Alternatively: Citrate <=> Isocitrate (R01324, EC 4.2.1.3). Catalysed by aconitate hydratase: acnA.
Step 3: Isocitrate => 2-Oxoglutarate. Isocitrate + NADP+ <=> Oxalosuccinate + NADPH + H+ (R01899, EC 1.1.1.42). Catalysed by isocitrate dehydrogenase: XH91_12725. Then: Oxalosuccinate <=> 2-Oxoglutarate + CO2 (R00268, EC 1.1.1.42). Catalysed by isocitrate dehydrogenase: XH91_12725. Alternatively: Isocitrate + NADP+ <=> 2-Oxoglutarate + CO2 + NADPH + H+ (R00267, EC 1.1.1.42). Catalysed by isocitrate dehydrogenase: XH91_12725.
Step 4: 2-Oxoglutarate + Enzyme N6-(lipoyl)lysine => [Dihydrolipoyllysine-residue succinyltransferase] S-succinyldihydrolipoyllysine. 2-Oxoglutarate + Thiamin diphosphate <=> 3-Carboxy-1-hydroxypropyl-ThPP + CO2 (R00621, EC 1.2.4.2). Catalysed by 2-oxoglutarate dehydrogenase E1 component: sucA (XH91_02335). Then: 3-Carboxy-1-hydroxypropyl-ThPP + Enzyme N6-(lipoyl)lysine <=> [Dihydrolipoyllysine-residue succinyltransferase] S-succinyldihydrolipoyllysine + Thiamin diphosphate (R03316, EC 1.2.4.2). Catalysed by 2-oxoglutarate dehydrogenase E1 component: sucA. Alternatively: 2-Oxoglutarate + Enzyme N6-(lipoyl)lysine <=> [Dihydrolipoyllysine-residue succinyltransferase] S-succinyldihydrolipoyllysine + CO2 (R01700, EC 1.2.4.2). Catalysed by 2-oxoglutarate dehydrogenase E1 component: sucA.
Step 5: [Dihydrolipoyllysine-residue succinyltransferase] S-succinyldihydrolipoyllysine <=> Succinyl-CoA + Enzyme N6-(dihydrolipoyl)lysine. Succinyl-CoA + Enzyme N6-(dihydrolipoyl)lysine <=> CoA + [Dihydrolipoyllysine-residue succinyltransferase] S-succinyldihydrolipoyllysine (R02570, EC 2.3.1.61). Catalysed by 2-oxoglutarate dehydrogenase E2 component (dihydrolipoamide succinyltransferase): XH91_02340.
Step 6: Enzyme N6-(dihydrolipoyl)lysine <=> Enzyme N6-(lipoyl)lysine. Enzyme N6-(dihydrolipoyl)lysine + NAD+ <=> Enzyme N6-(lipoyl)lysine + NADH + H+ (R07618, EC 1.8.1.4). Catalysed by dihydrolipoyl dehydrogenase: XH91_02350, lpdA (XH91_16950).
- Alternative to steps 4-5: 2-Oxoglutarate <=> Succinyl-CoA. 2 Reduced ferredoxin + Succinyl-CoA + CO2 + 2 H+ <=> 2 Oxidized ferredoxin + 2-Oxoglutarate + CoA (R01197, EC 1.2.7.11, 1.2.7.3). Catalysed by 2-oxoglutarate/2-oxoacid ferredoxin oxidoreductase subunit alpha: XH91_08395; 2-oxoglutarate/2-oxoacid ferredoxin oxidoreductase subunit beta: XH91_08390.
Step 7: Succinyl-CoA <=> Succinate. ATP + Succinate + CoA <=> ADP + Orthophosphate + Succinyl-CoA (R00405, EC 6.2.1.5). Catalysed by succinyl-CoA synthetase alpha subunit: XH91_02330; succinyl-CoA synthetase beta subunit: XH91_02320.
Step 8: Succinate <=> Fumarate. Quinone + Succinate <=> Hydroquinone + Fumarate (R02164, EC 1.3.5.1). Catalysed by succinate dehydrogenase flavoprotein subunit: XH91_01985; succinate dehydrogenase iron-sulfur subunit: XH91_01980; succinate dehydrogenase cytochrome b subunit: sdhC (XH91_01995); succinate dehydrogenase membrane anchor subunit: sdhD (XH91_01990).
Step 9: Fumarate <=> (S)-Malate. (S)-Malate <=> Fumarate + H2O (R01082, EC 4.2.1.2). Catalysed by fumarate hydratase, class I: XH91_12480; fumarate hydratase, class II: fumC (XH91_09525).
Step 10: (S)-Malate <=> Oxaloacetate. (S)-Malate + NAD+ <=> Oxaloacetate + NADH + H+ (R00342, EC 1.1.1.37). Catalysed by malate dehydrogenase: mdh (XH91_02315).

Pyruvate oxidation, pyruvate => acetyl-CoA (module M00307, complete in this genome)
Step 1: Pyruvate + Thiamin diphosphate => 2-(alpha-Hydroxyethyl)thiamine diphosphate. Pyruvate + Thiamin diphosphate <=> 2-(alpha-Hydroxyethyl)thiamine diphosphate + CO2 (R00014, EC 1.2.4.1). Catalysed by pyruvate dehydrogenase E1 component subunit alpha: pdhA (XH91_16925); pyruvate dehydrogenase E1 component subunit beta: XH91_16930; pyruvate dehydrogenase E1 component: XH91_25045.
Step 2: 2-(alpha-Hydroxyethyl)thiamine diphosphate + Enzyme N6-(lipoyl)lysine <=> [Dihydrolipoyllysine-residue acetyltransferase] S-acetyldihydrolipoyllysine + Thiamin diphosphate (R03270, EC 1.2.4.1). Catalysed by pyruvate dehydrogenase E1 component subunit alpha: pdhA; pyruvate dehydrogenase E1 component subunit beta: XH91_16930; pyruvate dehydrogenase E1 component: XH91_25045.
Step 3: [Dihydrolipoyllysine-residue acetyltransferase] S-acetyldihydrolipoyllysine <=> Acetyl-CoA + Enzyme N6-(dihydrolipoyl)lysine. Acetyl-CoA + Enzyme N6-(dihydrolipoyl)lysine <=> CoA + [Dihydrolipoyllysine-residue acetyltransferase] S-acetyldihydrolipoyllysine (R02569, EC 2.3.1.12). Catalysed by pyruvate dehydrogenase E2 component (dihydrolipoyllysine-residue acetyltransferase): XH91_16945.
- Alternative to steps 1-3: Pyruvate => Acetyl-CoA. Pyruvate + CoA + NAD+ <=> Acetyl-CoA + CO2 + NADH + H+ (R00209, EC 1.2.1.104). Catalysed by pyruvate dehydrogenase E1 component subunit alpha: pdhA; pyruvate dehydrogenase E1 component subunit beta: XH91_16930; pyruvate dehydrogenase E1 component: XH91_25045; dihydrolipoyl dehydrogenase: XH91_02350, lpdA; pyruvate dehydrogenase E2 component (dihydrolipoyllysine-residue acetyltransferase): XH91_16945. Alternatively: 2 Reduced ferredoxin + Acetyl-CoA + CO2 + 2 H+ <=> 2 Oxidized ferredoxin + Pyruvate + CoA (R01196, EC 1.2.7.11). Catalysed by 2-oxoglutarate/2-oxoacid ferredoxin oxidoreductase subunit alpha: XH91_08395; 2-oxoglutarate/2-oxoacid ferredoxin oxidoreductase subunit beta: XH91_08390.
Step 4: Enzyme N6-(dihydrolipoyl)lysine <=> Enzyme N6-(lipoyl)lysine. Reaction R07618 (XH91_02350, lpdA), as in step 6 of module M00009.

Further reactions
- Oxaloacetate => Phosphoenolpyruvate. ATP + Oxaloacetate <=> ADP + Phosphoenolpyruvate + CO2 (R00341, EC 4.1.1.49). Catalysed by phosphoenolpyruvate carboxykinase (ATP): XH91_04630.

Modules complete in this genome
- Citrate cycle, first carbon oxidation, oxaloacetate => 2-oxoglutarate (M00010)
- Citrate cycle, second carbon oxidation, 2-oxoglutarate => oxaloacetate (M00011)
- Gluconeogenesis, oxaloacetate => fructose-6P (M00003)
- Citrate cycle (TCA cycle, Krebs cycle) (M00009)
- Pyruvate oxidation, pyruvate => acetyl-CoA (M00307)
